Biotin biosynthesis in Echinicola vietnamensis DSM 17526

Genome GCF_000325705.1 (Bacteroidota); 6 of 8 orthologous groups present.

- UbiE, Ubiquinone/menaquinone biosynthesis C-methylase UbiE/MenG (COG2226): ECHVI_RS03225 (WP_083891953.1, 210 aa), ECHVI_RS03570 (WP_015264579.1, 210 aa), ECHVI_RS04330 (WP_015264734.1, 206 aa), ECHVI_RS08935 (WP_015265643.1, 240 aa), ECHVI_RS15635 (WP_015266983.1, 191 aa), ECHVI_RS20185 (WP_015267883.1, 211 aa), ECHVI_RS22490 (WP_041739170.1, 257 aa), ECHVI_RS23985 (WP_052331466.1, 106 aa)
- BioF, 7-keto-8-aminopelargonate synthetase (COG0156; EC 2.3.1.47): ECHVI_RS00460 (WP_015263958.1, 373 aa), ECHVI_RS00710 (WP_015264010.1, 397 aa), ECHVI_RS04210 (WP_015264709.1, 352 aa), ECHVI_RS19265 (WP_015267709.1, 416 aa)
- BioA, Adenosylmethionine-8-amino-7-oxononanoate aminotransferase (COG0161; EC 2.6.1.62): ECHVI_RS13605 (WP_015266581.1, 434 aa)
- BioD, Dethiobiotin synthetase (COG0132; EC 6.3.3.3): ECHVI_RS00465 (WP_015263959.1, 200 aa)
- BioB, Biotin synthase (COG0502; EC 2.8.1.6): ECHVI_RS12505 (WP_015266361.1, 325 aa)
- BirA2, Biotin-protein ligase (COG0340; EC 6.3.4.15): ECHVI_RS11845 (WP_015266232.1, 252 aa)
Not found in this genome: CypX (COG2124), BioW (COG1424)
